EMBL GEMs Chryseobacterium haifense DSM 19056: Lipopolysaccharide Biosynthesis / Recycling
Organism: Chryseobacterium haifense DSM 19056
16 reactions and 13 genes.
The model file names no subsystems; reactions are grouped by the subsystem or pathway that their identifiers have in BiGG, VMH, KEGG or MetaCyc, so a group may be only a fragment of its pathway.

- D-Arabinose 5-phosphate + H2O + Phosphoenolpyruvate -> 3-Deoxy-D-manno-octulosonate 8-phosphate + Phosphate in the cytosol. 3-deoxy -D-manno-octulosonic -acid 8-phosphate synthase (EC 2.5.1.55), encoded by WP_031503963.1.
- H2O + 3-Deoxy-D-manno-octulosonate 8-phosphate -> 3-Deoxy-D-manno-2-octulosonate + Phosphate in the cytosol. 3-deoxy-manno-octulosonate-8-phosphatase (EC 3.1.3.45), encoded by WP_031502012.1.
- CTP + 3-Deoxy-D-manno-2-octulosonate -> CMP-3-deoxy-D-manno-octulosonate + Diphosphate in the cytosol. 3-deoxy-manno-octulosonate cytidylyltransferase (EC 2.7.7.38), encoded by WP_088264517.1.
- CMP-3-deoxy-D-manno-octulosonate + 2,3,2'3'-Tetrakis(beta-hydroxymyristoyl)-D-glucosaminyl-1,6-beta-D-glucosamine 1,4'-bisphosphate -> CMP + H+ + KDO-lipid IV(A) in the cytosol. 3-deoxy-D-manno-octulosonic acid transferase (EC 2.4.99.12), encoded by WP_031501568.1.
- CMP-3-deoxy-D-manno-octulosonate + KDO-lipid IV(A) -> CMP + H+ + KDO(2)-lipid IV(A) in the cytosol. 3-deoxy-D-manno-octulosonic acid transferase (EC 2.4.99.13), encoded by WP_031501568.1.
- Dodecanoyl-ACP (n-C12:0ACP) + KDO(2)-lipid IV(A) -> Acyl carrier protein + KDO(2)-lipid IV(A) with laurate in the cytosol. Endotoxin Synthesis (lauroyl transferase) (EC 2.3.1.241), no gene assigned.
- (R)-3-Hydroxytetradecanoyl-[acyl-carrier protein] + UDP-N-acetyl-D-glucosamine <-> Acyl carrier protein + UDP-3-O-(3-hydroxytetradecanoyl)-N-acetylglucosamine in the cytosol. UDP-N-acetylglucosamine acyltransferase (EC 2.3.1.129), encoded by WP_031501420.1 or (WP_015807007.1 and WP_031501420.1).
- H2O + UDP-3-O-(3-hydroxytetradecanoyl)-N-acetylglucosamine -> Acetate + UDP-3-O-(3-hydroxytetradecanoyl)-D-glucosamine in the cytosol. UDP-3-O-acetylglucosamine deacetylase (EC 3.5.1.108), encoded by WP_088264000.1.
- (R)-3-Hydroxytetradecanoyl-[acyl-carrier protein] + UDP-3-O-(3-hydroxytetradecanoyl)-D-glucosamine -> Acyl carrier protein + H+ + UDP-2,3-bis(3-hydroxytetradecanoyl)glucosamine in the cytosol. UDP-3-O-(3-hydroxymyristoyl)glucosamine acyltransferase (EC 2.3.1.191), encoded by WP_088263998.1.
- 2,3-Bis(3-hydroxytetradecanoyl)-beta-D-glucosaminyl 1-phosphate + UDP-2,3-bis(3-hydroxytetradecanoyl)glucosamine -> H+ + Lipid A Disaccharide + UDP in the cytosol. Lipid A disaccaride synthase (EC 2.4.1.182), encoded by WP_088263428.1.
- ATP + Lipid A Disaccharide -> ADP + H+ + 2,3,2'3'-Tetrakis(beta-hydroxymyristoyl)-D-glucosaminyl-1,6-beta-D-glucosamine 1,4'-bisphosphate in the cytosol. Tetraacyldisaccharide 4'kinase (EC 2.7.1.130), encoded by WP_031501448.1.
- H2O + UDP-2,3-bis(3-hydroxytetradecanoyl)glucosamine -> 2 H+ + 2,3-Bis(3-hydroxytetradecanoyl)-beta-D-glucosaminyl 1-phosphate + UMP in the cytosol. UDP-sugar hydrolase (EC 3.6.1.54), encoded by WP_088263599.1.
- KDO(2)-lipid IV(A) with laurate + Myristoyl-ACP (n-C14:0ACP) -> Acyl carrier protein + KDO(2)-lipid (A) in the cytosol. Endotoxin Synthesis (myristoyl transferase) (EC 2.3.1.243), no gene assigned.
- ATP [cytosol] + H2O [cytosol] + KDO(2)-lipid (A) [cytosol] -> ADP [cytosol] + H+ [cytosol] + Phosphate [cytosol] + KDO(2)-lipid (A) [periplasm]. Lipid A transport via ABC system (periplasm), encoded by WP_031502114.1 or WP_031504655.1.
- KDO(2)-lipid (A) + Phosphatidylethanolamine (dihexadec-9enoyl, n-C16:1) -> 1,2-Diacyl-sn-glycerol (dihexadec-9-enoyl, n-C16:1) + Phosphoethanolamine KDO(2)-lipid (A) in the periplasm. Phosphoethanolamine transferase (c-C16:1), no gene assigned.
- Phosphoethanolamine KDO(2)-lipid (A) [periplasm] -> Phosphoethanolamine KDO(2)-lipid (A) [extracellular space]. Phosphoethanolamine lipid A transport via vector (periplasm to extracellular), no gene assigned.

Genes: WP_088264517.1, WP_031502012.1, WP_031503963.1, WP_031502114.1, WP_031504655.1, WP_088263428.1, WP_031501568.1, WP_031501448.1, WP_088263998.1, WP_031501420.1, WP_015807007.1, WP_088264000.1, WP_088263599.1